# Glyoxylate and dicarboxylate metabolism - Bifidobacterium scardovii
KEGG pathway bsca00630
Organism: Bifidobacterium scardovii (Prokaryotes > Bacteria > Actinomycetota > Bifidobacterium)
Genes are placed on KEGG's reference pathway by orthology. The organism may not use every step.
Class: Metabolism > Carbohydrate metabolism

[Reactions]
Propanoyl-CoA => (S)-Methylmalonyl-CoA. ATP + Propanoyl-CoA + HCO3- <=> ADP + Orthophosphate + (S)-Methylmalonyl-CoA (R01859, EC 6.4.1.3). Catalysed by propionyl-CoA carboxylase beta subunit: BBSC_0378; acetyl-CoA/propionyl-CoA/long-chain acyl-CoA carboxylase, biotin carboxylase, biotin carboxyl carrier protein: BBSC_0377.
2-Phosphoglycolate => Glycolate. 2-Phosphoglycolate + H2O <=> Glycolate + Orthophosphate (R01334, EC 3.1.3.18). Catalysed by phosphoglycolate phosphatase: BBSC_1306.
Glycine => Ammonia. Glycine + Tetrahydrofolate + NAD+ <=> 5,10-Methylenetetrahydrofolate + Ammonia + CO2 + NADH + H+ (R01221, EC 1.4.1.27). Catalysed by dihydrolipoyl dehydrogenase: BBSC_1074; glycine cleavage system H protein: BBSC_2085.
Acetyl-CoA + Oxaloacetate <=> Citrate. Citrate + CoA <=> Acetyl-CoA + H2O + Oxaloacetate (R00351, EC 2.3.3.1). Catalysed by citrate synthase: BBSC_0669.
Citrate <=> cis-Aconitate. Citrate <=> cis-Aconitate + H2O (R01325, EC 4.2.1.3). Catalysed by aconitate hydratase: BBSC_1727.
cis-Aconitate <=> Isocitrate. Isocitrate <=> cis-Aconitate + H2O (R01900, EC 4.2.1.3). Catalysed by aconitate hydratase: BBSC_1727.
L-Glutamate => L-Glutamine. ATP + L-Glutamate + Ammonia <=> ADP + Orthophosphate + L-Glutamine (R00253, EC 6.3.1.2). Catalysed by glutamine synthetase: BBSC_1072, BBSC_1852.
D-Glycerate => 2-Phospho-D-glycerate. D-Glycerate + ATP <=> 2-Phospho-D-glycerate + ADP (R08572, EC 2.7.1.165). Catalysed by glycerate 2-kinase: BBSC_0905.
Ethylene glycol <=> Glycolaldehyde. Ethylene glycol + NAD+ <=> Glycolaldehyde + NADH + H+ (R01781, EC 1.1.1.77). Catalysed by lactaldehyde reductase: BBSC_0612.
